Pyrimidine metabolism - Streptococcus lutetiensis
KEGG pathway slu00240
Organism: Streptococcus lutetiensis (Prokaryotes > Bacteria > Bacilli > Streptococcus)
Projected from a reference pathway through KEGG orthologs, so not all of it need apply to this organism.
Class: Metabolism > Nucleotide metabolism

Pyrimidine deoxyribonucleotide biosynthesis, UDP => dTTP (module M00938, complete in this genome)
1. UDP => dUDP. dUDP + Thioredoxin disulfide + H2O <=> Thioredoxin + UDP (R02018, EC 1.17.4.1). Catalysed by ribonucleoside-diphosphate reductase alpha chain: KE3_0651; ribonucleoside-diphosphate reductase beta chain: KE3_0650.
2. dUDP <=> dUTP. ATP + dUDP <=> ADP + dUTP (R02331, EC 2.7.4.6). Catalysed by nucleoside-diphosphate kinase: KE3_1328.
3. dUTP => dUMP. dUTP + H2O <=> dUMP + Diphosphate (R02100, EC 3.6.1.23). Catalysed by dUTP diphosphatase: KE3_1893.
4. dUMP => dTMP. dUMP + 5,10-Methylenetetrahydrofolate <=> Dihydrofolate + dTMP (R02101, EC 2.1.1.45). Catalysed by thymidylate synthase: KE3_1151.
5. dTMP => dTDP. ATP + dTMP <=> ADP + dTDP (R02094, EC 2.7.4.9). Catalysed by dTMP kinase: KE3_1618.
6. dTDP <=> dTTP. ATP + dTDP <=> ADP + dTTP (R02093, EC 2.7.4.6). Catalysed by nucleoside-diphosphate kinase: KE3_1328.

Pyrimidine ribonucleotide biosynthesis, UMP => UDP/UTP,CDP/CTP (module M00052, complete in this genome)
1. UMP <=> UDP. ATP + UMP <=> ADP + UDP (R00158, EC 2.7.4.22). Catalysed by uridylate kinase: KE3_1556.
2. UDP <=> UTP. ATP + UDP <=> ADP + UTP (R00156, EC 2.7.4.6). Catalysed by nucleoside-diphosphate kinase: KE3_1328.
3. UTP => CTP. ATP + UTP + Ammonia <=> ADP + Orthophosphate + CTP (R00571, EC 6.3.4.2). Catalysed by CTP synthase: KE3_0242. Alternatively: ATP + UTP + L-Glutamine + H2O <=> ADP + Orthophosphate + CTP + L-Glutamate (R00573, EC 6.3.4.2). Catalysed by CTP synthase: KE3_0242.
4. CTP <=> CDP. ATP + CDP <=> ADP + CTP (R00570, EC 2.7.4.6). Catalysed by nucleoside-diphosphate kinase: KE3_1328.

Deoxyribonucleotide biosynthesis, ADP/GDP/CDP/UDP => dATP/dGTP/dCTP/dUTP (module M00053, complete in this genome)
1. ADP => dADP. dADP + Thioredoxin disulfide + H2O <=> Thioredoxin + ADP (R02017, EC 1.17.4.1). Catalysed by ribonucleoside-diphosphate reductase alpha chain: KE3_0651; ribonucleoside-diphosphate reductase beta chain: KE3_0650.
2. dADP => dATP. ATP + dADP <=> ADP + dATP (R01137, EC 2.7.4.6). Catalysed by nucleoside-diphosphate kinase: KE3_1328.
3. New starting compound: GDP => dGDP. dGDP + Thioredoxin disulfide + H2O <=> GDP + Thioredoxin (R02019, EC 1.17.4.1). Catalysed by ribonucleoside-diphosphate reductase alpha chain: KE3_0651; ribonucleoside-diphosphate reductase beta chain: KE3_0650.
4. dGDP => dGTP. ATP + dGDP <=> ADP + dGTP (R01857, EC 2.7.4.6). Catalysed by nucleoside-diphosphate kinase: KE3_1328.
5. New starting compound: CDP => dCDP. dCDP + Thioredoxin disulfide + H2O <=> Thioredoxin + CDP (R02024, EC 1.17.4.1). Catalysed by ribonucleoside-diphosphate reductase alpha chain: KE3_0651; ribonucleoside-diphosphate reductase beta chain: KE3_0650.
6. dCDP <=> dCTP. ATP + dCDP <=> ADP + dCTP (R02326, EC 2.7.4.6). Catalysed by nucleoside-diphosphate kinase: KE3_1328.
7. New starting compound: UDP => dUDP. Reaction R02018 (KE3_0651, KE3_0650), as in step 1 of module M00938.
8. dUDP <=> dUTP. Reaction R02331 (KE3_1328), as in step 2 of module M00938.

De novo pyrimidine biosynthesis, glutamine (+ PRPP) => UMP (module M00051, partly present)
1. L-Glutamine => Carbamoyl phosphate. 2 ATP + L-Glutamine + HCO3- + H2O <=> 2 ADP + Orthophosphate + L-Glutamate + Carbamoyl phosphate (R00575, EC 6.3.5.5). Catalysed by carbamoyl-phosphate synthase large subunit: KE3_1215; carbamoyl-phosphate synthase small subunit: KE3_1216.
2. Carbamoyl phosphate => N-Carbamoyl-L-aspartate. Carbamoyl phosphate + L-Aspartate <=> Orthophosphate + N-Carbamoyl-L-aspartate (R01397, EC 2.1.3.2). Catalysed by aspartate carbamoyltransferase catalytic subunit: KE3_1217.
3. N-Carbamoyl-L-aspartate <=> (S)-Dihydroorotate. (S)-Dihydroorotate + H2O <=> N-Carbamoyl-L-aspartate (R01993, EC 3.5.2.3). Catalysed by dihydroorotase: KE3_0802.
4. (S)-Dihydroorotate <=> Orotate. (S)-Dihydroorotate + Fumarate <=> Orotate + Succinate (R01867, EC 1.3.98.1). Catalysed by dihydroorotate dehydrogenase (fumarate): KE3_0599. Alternatively: (S)-Dihydroorotate + NAD+ <=> Orotate + H+ + NADH (R01869, EC 1.3.1.14). Catalysed by dihydroorotate dehydrogenase electron transfer subunit: KE3_0796; dihydroorotate dehydrogenase (NAD+) catalytic subunit: KE3_0797.
5. Orotate + 5-Phospho-alpha-D-ribose 1-diphosphate <=> Orotidine 5'-phosphate. Orotidine 5'-phosphate + Diphosphate <=> Orotate + 5-Phospho-alpha-D-ribose 1-diphosphate (R01870, EC 2.4.2.10). Catalysed by orotate phosphoribosyltransferase: KE3_0799.
6. Orotidine 5'-phosphate => UMP. Orotidine 5'-phosphate <=> UMP + CO2 (R00965, EC 4.1.1.23). Catalysed by orotidine-5'-phosphate decarboxylase: KE3_0798.

Further reactions
3-Oxopropanoate => 3-Hydroxypropanoate. 3-Hydroxypropanoate + NADP+ <=> 3-Oxopropanoate + NADPH + H+ (R09289, EC 1.1.1.-). Catalysed by 3-hydroxy acid dehydrogenase / malonic semialdehyde reductase: KE3_0841.
Uracil => UMP. UMP + Diphosphate <=> Uracil + 5-Phospho-alpha-D-ribose 1-diphosphate (R00966, EC 2.4.2.9). Catalysed by uracil phosphoribosyltransferase: KE3_1628; pyrimidine operon attenuation protein / uracil phosphoribosyltransferase: KE3_1219.
UMP => Uridine. UMP + H2O <=> Uridine + Orthophosphate (R00963, EC 3.1.3.-). Catalysed by pyrimidine 5'-nucleotidase: KE3_0754.
Uridine => UMP. ATP + Uridine <=> ADP + UMP (R00964, EC 2.7.1.48). Catalysed by uridine kinase: KE3_0662.
Uridine => UMP. UTP + Uridine <=> UDP + UMP (R00967). Catalysed by uridine kinase: KE3_0662.
Uridine => UMP. GTP + Uridine <=> GDP + UMP (R00968, EC 2.7.1.48). Catalysed by uridine kinase: KE3_0662.
Uridine => UMP. ITP + Uridine <=> IDP + UMP (R00970). Catalysed by uridine kinase: KE3_0662.
Uridine => UMP. dGTP + Uridine <=> dGDP + UMP (R01880). Catalysed by uridine kinase: KE3_0662.
Uridine => UMP. dTTP + Uridine <=> dTDP + UMP (R02097). Catalysed by uridine kinase: KE3_0662.
Uridine => UMP. dCTP + Uridine <=> dCDP + UMP (R02327). Catalysed by uridine kinase: KE3_0662.
Uridine => UMP. dUTP + Uridine <=> dUDP + UMP (R02332). Catalysed by uridine kinase: KE3_0662.
dUMP => dUDP. ATP + dUMP <=> ADP + dUDP (R02098, EC 2.7.4.9). Catalysed by dTMP kinase: KE3_1618.
dUMP => Deoxyuridine. dUMP + H2O <=> Deoxyuridine + Orthophosphate (R02102, EC 3.1.3.-). Catalysed by pyrimidine 5'-nucleotidase: KE3_0754.
Deoxyuridine => dUMP. ATP + Deoxyuridine <=> ADP + dUMP (R02099, EC 2.7.1.21). Catalysed by thymidine kinase: KE3_0900.
dTMP => Thymidine. dTMP + H2O <=> Thymidine + Orthophosphate (R01569, EC 3.1.3.-). Catalysed by pyrimidine 5'-nucleotidase: KE3_0754.
Thymidine => dTMP. ATP + Thymidine <=> ADP + dTMP (R01567, EC 2.7.1.21). Catalysed by thymidine kinase: KE3_0900.
UTP => dUTP. UTP + Formate <=> dUTP + CO2 + H2O (R11635, EC 1.1.98.6). Catalysed by ribonucleoside-triphosphate reductase (formate): KE3_1951.
Cytidine => CMP. ATP + Cytidine <=> ADP + CMP (R00513, EC 2.7.1.48). Catalysed by uridine kinase: KE3_0662.
CMP => Cytidine. CMP + H2O <=> Cytidine + Orthophosphate (R00511, EC 3.1.3.-). Catalysed by pyrimidine 5'-nucleotidase: KE3_0754.
Cytidine => CMP. UTP + Cytidine <=> UDP + CMP (R00516). Catalysed by uridine kinase: KE3_0662.
CMP <=> CDP. ATP + CMP <=> ADP + CDP (R00512, EC 2.7.4.25). Catalysed by CMP/dCMP kinase: KE3_1246.
dCMP => dUMP. dCMP + H2O <=> dUMP + Ammonia (R01663, EC 3.5.4.12). Catalysed by dCMP deaminase: KE3_1750.
dCMP => Deoxycytidine. dCMP + H2O <=> Deoxycytidine + Orthophosphate (R01664, EC 3.1.3.-). Catalysed by pyrimidine 5'-nucleotidase: KE3_0754.
dCMP <=> dCDP. ATP + dCMP <=> ADP + dCDP (R01665, EC 2.7.4.25). Catalysed by CMP/dCMP kinase: KE3_1246.
2'-Deoxy-5-hydroxymethylcytidine-5'-diphosphate => 2'-Deoxy-5-hydroxymethylcytidine-5'-triphosphate. 2'-Deoxy-5-hydroxymethylcytidine-5'-diphosphate + ATP <=> 2'-Deoxy-5-hydroxymethylcytidine-5'-triphosphate + ADP (R00139, EC 2.7.4.6). Catalysed by nucleoside-diphosphate kinase: KE3_1328.
Cytidine => CMP. GTP + Cytidine <=> GDP + CMP (R00517, EC 2.7.1.48). Catalysed by uridine kinase: KE3_0662.
Cytidine => CMP. dATP + Cytidine <=> dADP + CMP (R01548). Catalysed by uridine kinase: KE3_0662.
Cytidine => CMP. dGTP + Cytidine <=> dGDP + CMP (R02091). Catalysed by uridine kinase: KE3_0662.
Cytidine => CMP. dCTP + Cytidine <=> dCDP + CMP (R02371). Catalysed by uridine kinase: KE3_0662.
Cytidine => CMP. dUTP + Cytidine <=> dUDP + CMP (R02372). Catalysed by uridine kinase: KE3_0662.
CTP => dCTP. CTP + Formate <=> dCTP + CO2 + H2O (R11636, EC 1.1.98.6). Catalysed by ribonucleoside-triphosphate reductase (formate): KE3_1951.

Modules complete in this genome
Pyrimidine ribonucleotide biosynthesis, UMP => UDP/UTP,CDP/CTP (M00052)
Deoxyribonucleotide biosynthesis, ADP/GDP/CDP/UDP => dATP/dGTP/dCTP/dUTP (M00053)
Pyrimidine deoxyribonucleotide biosynthesis, UDP => dTTP (M00938)
